# Naphthalene degradation - Bradyrhizobium icense
KEGG pathway bic00626
Organism: Bradyrhizobium icense (Prokaryotes > Bacteria > Alphaproteobacteria > Bradyrhizobium)
The steps and any description are KEGG's general ones. This genome's genes are matched to them by orthology.
Class: Metabolism > Xenobiotics biodegradation and metabolism

Reactions:
- 1-Hydroxymethylnaphthalene => 1-Naphthaldehyde. 1-Hydroxymethylnaphthalene + NAD+ <=> 1-Naphthaldehyde + NADH + H+ (R06917, EC 1.1.1.1). Catalysed by S-(hydroxymethyl)glutathione dehydrogenase / alcohol dehydrogenase: LMTR13_13675, LMTR13_35690; alcohol dehydrogenase, propanol-preferring: LMTR13_15780, LMTR13_20155, LMTR13_22550, LMTR13_29235.
- (2-Naphthyl)methanol => 2-Naphthaldehyde. (2-Naphthyl)methanol + NAD+ <=> 2-Naphthaldehyde + NADH + H+ (R06927, EC 1.1.1.1). Catalysed by S-(hydroxymethyl)glutathione dehydrogenase / alcohol dehydrogenase: LMTR13_13675, LMTR13_35690; alcohol dehydrogenase, propanol-preferring: LMTR13_15780, LMTR13_20155, LMTR13_22550, LMTR13_29235.
